A KEGG organism pathway
Organism: Roseburia hominis (Prokaryotes > Bacteria > Clostridia > Roseburia)
Projected from a reference pathway through KEGG orthologs, so not all of it need apply to this organism.

Genes
- RHOM_14225: hypothetical protein [K02257; EC 2.5.1.141]
- RHOM_16035: F0F1 ATP synthase subunit alpha [K02111; EC 7.1.2.2, 7.2.2.1]
- RHOM_14670: ATP synthase F1, alpha subunit [K02111; EC 7.1.2.2, 7.2.2.1]
- RHOM_16025: F0F1 ATP synthase subunit beta [K02112; EC 7.1.2.2, 7.2.2.1]
- RHOM_14660: F-type H+-transporting ATPase beta chain [K02112; EC 7.1.2.2, 7.2.2.1]
- RHOM_16030: F0F1 ATP synthase subunit gamma [K02115]
- RHOM_14665: ATP synthase F1, gamma subunit [K02115]
- RHOM_16040: ATP synthase, delta (OSCP) subunit [K02113]
- RHOM_14675: ATP synthase F1, delta subunit [K02113]
- RHOM_16020: F0F1-type ATP synthase epsilon subunit [K02114]
- RHOM_14655: F0F1-type ATP synthase epsilon subunit [K02114]
- RHOM_16055: AtpB [K02108]
- RHOM_14690: F0F1 ATP synthase subunit A [K02108]
- RHOM_16045: hypothetical protein [K02109]
- RHOM_14680: ATP synthase F0, B subunit [K02109]
- RHOM_16050: hypothetical protein [K02110]
- RHOM_14685: ATP synthase F0, C subunit [K02110]
- RHOM_11120: putative manganese-dependent inorganic pyrophosphatase [K15986; EC 3.6.1.1]
- RHOM_08130: polyphosphate kinase [K00937; EC 2.7.4.1]

Compounds on the reference map, across all species
H2O; ATP; NAD+; NADH; Oxygen; ADP; Orthophosphate; Diphosphate; Succinate; FMN; H+; Fumarate; Ubiquinol; Ubiquinone; Cytochrome c; Triphosphate

Name of this pathway: Oxidative phosphorylation - Roseburia hominis
KEGG pathway rho00190
Class: Metabolism > Energy metabolism

Modules complete in this genome
- F-type ATPase, prokaryotes and chloroplasts (M00157)
